Clusters of the STRING functional association network
Organism: Klebsiella ornithinolytica

Periplasmic binding protein/LacI sugar binding domain, and Periplasmic binding protein-like domain: gntR_1, rbsR_1, ascG_1, cytR_1, degA_2
SOS response, and MatE: lexA, mepA_2, polB, dinB, sulA, AJF75275.1, AJF72891.1, umuC_1, umuD_1, AJF73892.1, recN
Maltoporin periplasmic N-terminal extension, and Response to hexose: AJF71382.1, AJF72095.1, fruR_1, scrY_2, AJF72908.1
impB/mucB/samB family, and Peptidase S24-like: polB, dinB, AJF75275.1, AJF72891.1, umuC_1, umuD_1
Mixed, incl. Regulation of isomerase activity, and SnoaL-like domain: galR_2, AJF75215.1, AJF71836.1, AJF71837.1, yjhP
Mixed, incl. Organic phosphonate metabolic process, and The UbiC transcription regulator-associated (UTRA) domain is a conserved ligand-binding domain that has a similar fold to PUBMED:12757941. It is believed to modulate activity of bacterial transcription factors in response to binding small molecules.: yidP_1, phoU, pstB, pstA, pstC, pstS, AJF70965.1, gppA, AJF71134.1, phnP, phnN, AJF71285.1, lolD_4, phnK, AJF71288.1, AJF71289.1, phnH, AJF71291.1, phnF, AJF75196.1, AJF71293.1, phnE_2, phnE_1, phnD_1, phnC_1, AJF71872.1, gmuR, lrp_4, AJF72734.1, ompW, AJF73086.1, ppk, ppx, AJF74440.1, AJF74540.1, AJF74948.1
Organic phosphonate metabolic process, and The UbiC transcription regulator-associated (UTRA) domain is a conserved ligand-binding domain that has a similar fold to PUBMED:12757941. It is believed to modulate activity of bacterial transcription factors in response to binding small molecules.: yidP_1, AJF71134.1, phnP, phnN, AJF71285.1, lolD_4, phnK, AJF71288.1, AJF71289.1, phnH, AJF71291.1, phnF, AJF75196.1, AJF71293.1, phnE_2, phnE_1, phnD_1, phnC_1, gmuR, AJF72734.1, AJF74440.1, AJF74540.1
Organic phosphonate metabolic process, and ABC-type phosphonate transporter activity: phnP, phnN, AJF71285.1, lolD_4, phnK, AJF71288.1, AJF71289.1, phnH, AJF71291.1, phnF, phnE_2, phnE_1, phnD_1, phnC_1, gmuR
Organic phosphonate metabolic process: phnP, phnN, AJF71285.1, lolD_4, phnK, AJF71288.1, AJF71289.1, phnH, AJF71291.1, phnF
Phosphonate and phosphinate metabolism: AJF71285.1, lolD_4, AJF71289.1, phnH, AJF71291.1
The UbiC transcription regulator-associated (UTRA) domain is a conserved ligand-binding domain that has a similar fold to PUBMED:12757941. It is believed to modulate activity of bacterial transcription factors in response to binding small molecules.: yidP_1, AJF71134.1, AJF72734.1, AJF74440.1, AJF74540.1
Mixed, incl. Phosphate transport, and Ppx/GppA phosphatase: phoU, pstB, pstA, pstC, pstS, gppA, ompW, AJF73086.1, ppk, ppx, AJF74948.1
Phosphate transport: phoU, pstB, pstA, pstC, pstS
Mixed, incl. Pilus, and Protein folding chaperone: AJF75195.1, matB, matC_2, AJF71243.1, AJF71244.1, matC_1, fimD_4, fimC_4, AJF71482.1, AJF72051.1, AJF72052.1, AJF72053.1, AJF72054.1, AJF72759.1, AJF74186.1, eco, ponA, AJF74390.1, AJF74511.1, AJF74512.1, AJF74513.1, AJF74514.1, AJF74515.1, AJF74516.1, fimD_3, fimC_3, fimA_2, AJF74755.1, fim_2, htrE, focC, AJF74759.1, fimA, fimA_1, fimC_2, fimD_2, fimF, fimG, fimH, AJF75384.1, AJF74785.1, AJF74787.1, mrpA, fimC_1, fimD_1, sfaG, AJF74916.1
Pilus, and Protein folding chaperone: AJF75195.1, matB, matC_2, AJF71243.1, AJF71244.1, matC_1, fimD_4, fimC_4, AJF71482.1, AJF72051.1, AJF72052.1, AJF72053.1, AJF72054.1, AJF74511.1, AJF74512.1, AJF74513.1, AJF74514.1, AJF74515.1, AJF74516.1, fimD_3, fimC_3, fimA_2, AJF74755.1, fim_2, htrE, focC, AJF74759.1, fimA, fimA_1, fimC_2, fimD_2, fimF, fimG, fimH, AJF75384.1, AJF74785.1, AJF74787.1, mrpA, fimC_1, fimD_1, sfaG, AJF74916.1
Pilus, and PapC C-terminal domain: fimD_4, fimC_4, AJF72051.1, AJF72052.1, AJF72053.1, AJF72054.1, AJF74511.1, AJF74512.1, AJF74513.1, AJF74514.1, AJF74515.1, AJF74516.1, fimD_3, fimC_3, fimA_2, AJF74755.1, fim_2, htrE, focC, AJF74759.1, fimA, fimA_1, fimC_2, fimD_2, fimF, fimG, fimH, AJF75384.1, AJF74785.1, AJF74787.1, mrpA, fimC_1, fimD_1, sfaG, AJF74916.1
Pilus, and PapC C-terminal domain: fimD_4, fimC_4, AJF74511.1, AJF74512.1, AJF74513.1, AJF74514.1, AJF74515.1, AJF74516.1, fimD_3, fimC_3, fimA_2, AJF74755.1, fim_2, htrE, focC, AJF74759.1, fimA, fimA_1, fimC_2, fimD_2, fimF, fimG, fimH, mrpA, fimC_1, fimD_1, sfaG, AJF74916.1
Pilus, and PapC C-terminal domain: fimD_4, fimC_4, AJF74516.1, fimD_3, fimC_3, fimA_2, AJF74755.1, fim_2, htrE, focC, AJF74759.1, fimA, fimA_1, fimC_2, fimD_2, fimF, fimG, fimH, mrpA, fimC_1, fimD_1, sfaG, AJF74916.1
Adhesion domain superfamily, and Pili assembly chaperone PapD, C-terminal domain: fimD_4, fimC_4, AJF74516.1, fimD_3, fimC_3, fimA_2, fimA, fimA_1, fimC_2, fimD_2, fimF, fimG, fimH, mrpA, fimC_1, fimD_1, sfaG, AJF74916.1
Fimbrial protein, and Pili assembly chaperone, bacterial: mrpA, fimC_1, fimD_1, sfaG, AJF74916.1
Adhesion domain superfamily, and Pili assembly chaperone, conserved site: fimC_2, fimD_2, fimF, fimG, fimH
Fimbrial-type adhesion domain, and Pili assembly chaperone, conserved site: AJF74755.1, fim_2, htrE, focC, AJF74759.1
Fimbrial protein, and Pili assembly chaperone PapD, C-terminal domain: AJF74511.1, AJF74512.1, AJF74513.1, AJF74514.1, AJF74515.1
Mixed, incl. Toxin activity, and Toxin metabolic process: AJF72051.1, AJF72052.1, AJF72053.1, AJF72054.1, AJF75384.1, AJF74785.1, AJF74787.1
Fimbrium, and Immunoglobulin-like fold: matB, matC_2, AJF71243.1, AJF71244.1, matC_1
Protease inhibitor, and Transglycosylase: AJF72759.1, AJF74186.1, eco, ponA, AJF74390.1
Mixed, incl. DHHA1 domain, and DNA integration: rdgC, sbcB, recJ, xerD, isiB
Mixed, incl. Undecaprenyl-diphosphatase activity, and HTH ArsR-type DNA-binding domain: ybjG_2, AJF74520.1, ygaV, ygaP, AJF74523.1, uppP
Mixed, incl. L-threonine transmembrane transporter activity, and Anion channel activity: norG, AJF71988.1, rhtA_2, AJF73105.1, AJF73106.1
Mostly uncharacterized, incl. Nucleus, and Toxin activity: AJF71018.1, AJF71023.1, AJF71025.1, AJF73535.1, AJF73536.1, AJF73537.1, AJF73538.1, AJF73539.1, AJF73540.1, AJF73541.1, AJF73542.1, AJF73543.1, AJF73544.1, AJF73545.1, AJF75321.1, AJF73546.1, AJF73562.1, AJF73563.1, AJF75323.1, AJF73564.1, AJF73565.1, AJF73566.1, AJF73567.1, AJF73568.1, AJF73569.1
Mostly uncharacterized, incl. Toxin activity, and Transposase activity: AJF73535.1, AJF73536.1, AJF73537.1, AJF73538.1, AJF73539.1, AJF73540.1, AJF73541.1, AJF73542.1, AJF73543.1, AJF73544.1, AJF73545.1, AJF75321.1, AJF73546.1
Mixed, incl. Toxin activity: AJF73536.1, AJF73542.1, AJF73544.1, AJF73545.1, AJF75321.1
Uncharacterized: AJF73537.1, AJF73538.1, AJF73539.1, AJF73540.1, AJF73541.1
Mixed, incl. Methyltransferase complex, and DNA methylation on cytosine: AJF73562.1, AJF73563.1, AJF75323.1, AJF73564.1, AJF73565.1, AJF73566.1
Mixed, incl. RidA, conserved site, and Endoribonuclease L-PSP: AJF71409.1, AJF71410.1, ridA_2, AJF73202.1, yabJ_3, yabJ_2
Mixed, incl. Transcriptional regulatory protein, C terminal: AJF71478.1, AJF71479.1, AJF75200.1, AJF74909.1, AJF74910.1, AJF74911.1
Mixed, incl. Secretion, and Type VI secretion system effector, Hcp: pelX, AJF71408.1, AJF75199.1, AJF71459.1, AJF71460.1, AJF71461.1, AJF71462.1, AJF71531.1, AJF71532.1, AJF72025.1, AJF72026.1, AJF72027.1, AJF75285.1, AJF73097.1, AJF75286.1, yheS_2, AJF75322.1, AJF73554.1, AJF73555.1, AJF73556.1, AJF73557.1, arsC_3, arsB_3, AJF73560.1, azr_1, AJF73703.1, AJF75335.1, AJF73778.1, AJF73780.1, AJF73782.1, AJF73783.1, AJF73784.1, AJF73785.1, AJF73786.1, AJF73787.1, AJF73788.1, AJF73795.1, AJF73796.1, clpV1, hcpA_2, AJF73799.1, AJF73800.1, AJF73801.1, AJF73802.1, AJF73803.1, AJF74063.1, yhhT, yggG_2, yfgD, AJF74745.1, AJF74819.1, AJF74820.1, AJF74821.1, AJF74905.1, hcpA_1
Mixed, incl. Type VI secretion system effector, Hcp, and Secretion: pelX, AJF71408.1, AJF71459.1, AJF71460.1, AJF71461.1, AJF71462.1, AJF71531.1, AJF71532.1, AJF72025.1, AJF72026.1, AJF72027.1, AJF73703.1, AJF75335.1, AJF73778.1, AJF73780.1, AJF73782.1, AJF73783.1, AJF73784.1, AJF73785.1, AJF73786.1, AJF73787.1, AJF73788.1, AJF73795.1, AJF73796.1, clpV1, hcpA_2, AJF73799.1, AJF73800.1, AJF73801.1, AJF73802.1, AJF73803.1, AJF74745.1, AJF74819.1, AJF74820.1, AJF74821.1, AJF74905.1, hcpA_1
Secretion, and Type VI secretion system effector, Hcp: pelX, AJF71408.1, AJF71531.1, AJF71532.1, AJF72025.1, AJF72026.1, AJF72027.1, AJF73703.1, AJF75335.1, AJF73778.1, AJF73780.1, AJF73782.1, AJF73783.1, AJF73784.1, AJF73785.1, AJF73786.1, AJF73787.1, AJF73788.1, AJF73796.1, clpV1, hcpA_2, AJF73799.1, AJF73800.1, AJF73801.1, AJF73802.1, AJF73803.1, AJF74745.1, AJF74819.1, AJF74820.1, AJF74821.1, AJF74905.1, hcpA_1
Secretion, and Type VI secretion system effector, Hcp: AJF71408.1, AJF71531.1, AJF71532.1, AJF72025.1, AJF72026.1, AJF72027.1, AJF73703.1, AJF75335.1, AJF73778.1, AJF73780.1, AJF73782.1, AJF73783.1, AJF73784.1, AJF73785.1, AJF73786.1, AJF73787.1, AJF73788.1, AJF73796.1, clpV1, hcpA_2, AJF73799.1, AJF73800.1, AJF73801.1, AJF73802.1, AJF73803.1, AJF74905.1, hcpA_1
